Organism: Zostera marina
Source: MapMan bin assignment (PLAZA 5.0)

Factor (1):
Zosma03g19780

Factor (1):
Zosma03g21840

Factor (4):
Zosma02g04800, Zosma04g16790, Zosma04g26050, Zosma04g26070

Factor (1):
Zosma06g04550

Factor (2):
Zosma04g21600 Zosma03g22340

MapMan bin: RNA biosynthesis > RNA polymerase II-dependent transcription > RNA polymerase-II assembly and nuclear import
Identifier: 15.3.1
Parent bin: RNA biosynthesis > RNA polymerase II-dependent transcription
Child terms with annotated genes: RNA biosynthesis > RNA polymerase II-dependent transcription > RNA polymerase-II assembly and nuclear import > assembly factor (RPAP3) (1); RNA biosynthesis > RNA polymerase II-dependent transcription > RNA polymerase-II assembly and nuclear import > nuclear import factor (RIMA) (1); RNA biosynthesis > RNA polymerase II-dependent transcription > RNA polymerase-II assembly and nuclear import > nuclear import factor (GPN1/QQT2) (4); RNA biosynthesis > RNA polymerase II-dependent transcription > RNA polymerase-II assembly and nuclear import > nuclear import factor (GPN2/QQT1) (1); RNA biosynthesis > RNA polymerase II-dependent transcription > RNA polymerase-II assembly and nuclear import > nuclear import factor (GPN3) (2)
